MapMan bin: Lipid metabolism > glycerolipid biosynthesis > phosphatidylserine > base-exchange pathway
Species: Medicago truncatula
Database: MapMan bin assignment (PLAZA 5.0)
Identifier: 5.2.6.1
Parent bin: Lipid metabolism > glycerolipid biosynthesis > phosphatidylserine
Child terms with annotated genes: Lipid metabolism > glycerolipid biosynthesis > phosphatidylserine > base-exchange pathway > base-exchange-type phosphatidylserine synthase (1)

Lipid metabolism > glycerolipid biosynthesis > phosphatidylserine > base-exchange pathway > base-exchange-type phosphatidylserine synthase (1):
Medtr1g109120
